Vibrio sp. SCSIO 43155

Carbohydrate-active enzymes of this genome, by CAZy family (locus or protein name [GenBank protein]).
Taxonomy ID: 2819099
Lineage: cellular organisms; Bacteria; Pseudomonadati; Pseudomonadota; Gammaproteobacteria; Vibrionales; Vibrionaceae; Vibrio; unclassified Vibrio
Glycoside Hydrolases (GH) in 64 proteins; GlycosylTransferases (GT) in 35 proteins; Polysaccharide Lyases (PL) in 4 proteins; Carbohydrate Esterases (CE) in 3 proteins; Auxiliary Activitys (AA) in 2 proteins; Carbohydrate-Binding Modules (CBM) in 20 proteins

GH1
  J4N44_26315 [USD57360.1]
  J4N44_18055 [USD57652.1]
GH2
  J4N44_19050 [USD57834.1]
  J4N44_13230 (EbgA) [USD54237.1]
GH3
  J4N44_02545 (NagZ) [USD55346.1]
GH4
  J4N44_14510 [USD54457.1]
  J4N44_12485 [USD54094.1]
GH9
  J4N44_13645 [USD54317.1]
GH13
  J4N44_22105 (AmyS) [USD56560.1]
  J4N44_17345 [USD57527.1]
  J4N44_00035 [USD54873.1]
  J4N44_24020 [USD56924.1]
  J4N44_03390 (TreC) [USD55502.1]
  J4N44_17660 [USD57585.1]
  J4N44_17350 [USD57528.1]
  J4N44_25815 [USD57263.1]
  J4N44_25625 [USD57226.1]
GH18
  J4N44_23630 [USD56848.1]
GH18+CBM5
  J4N44_26365 [USD57369.1]
GH18+CBM73
  J4N44_22230 [USD56581.1]
GH19
  J4N44_18095 [USD57659.1]
GH19+CBM5
  J4N44_02955 [USD55420.1]
GH20
  J4N44_03710 [USD55543.1]
  J4N44_13655 [USD54319.1]
  J4N44_24125 [USD56943.1]
GH23
  J4N44_19540 [USD57927.1]
  J4N44_27795 [USD58500.1]
  J4N44_14375 (MltC) [USD54450.1]
  J4N44_02600 [USD55357.1]
  J4N44_18445 [USD58375.1]
  J4N44_02575 (SltY) [USD55352.1]
  J4N44_03150 (MltF) [USD55455.1]
  J4N44_13160 (MltC) [USD54223.1]
GH23+CBM50+CBM50+CBM50
  J4N44_12665 [USD54129.1]
GH32
  J4N44_05715 [USD55917.1]
GH36
  J4N44_06635 [USD56097.1]
  J4N44_13220 [USD54235.1]
  J4N44_06330 [USD56037.1]
GH38
  J4N44_23885 (MngB) [USD56897.1]
GH63
  J4N44_26125 (YgjK) [USD57323.1]
GH73
  J4N44_03840 (FlgJ) [USD55567.1]
GH77
  J4N44_25830 (MalQ) [USD57266.1]
GH92
  J4N44_25255 [USD57157.1]
  J4N44_25270 [USD57160.1]
  J4N44_25260 [USD57158.1]
  J4N44_25250 [USD57156.1]
  J4N44_25265 [USD57159.1]
GH94
  J4N44_13660 [USD54320.1]
GH102
  J4N44_13050 (MltA) [USD54202.1]
GH103
  J4N44_04260 [USD55646.1]
GH133
  J4N44_17335 [USD57525.1]
GHnc
  J4N44_13895 [USD54366.1]
  J4N44_07850 [USD56328.1]
  J4N44_22835 [USD56696.1]
  J4N44_04410 [USD55674.1]
  J4N44_03435 [USD55511.1]
  J4N44_11495 (MltG) [USD53910.1]
GT1
  J4N44_01690 [USD55183.1]
GT2
  J4N44_06585 [USD56087.1]
  J4N44_00865 [USD55024.1]
  J4N44_11135 [USD53844.1]
  J4N44_01140 [USD55076.1]
  J4N44_04345 [USD55662.1]
  J4N44_01090 [USD55066.1]
  J4N44_07530 [USD56267.1]
  J4N44_19255 [USD57873.1]
  J4N44_00870 [USD55025.1]
GT4
  J4N44_01065 [USD55061.1]
  J4N44_07535 [USD56268.1]
  J4N44_19450 [USD57910.1]
  J4N44_07560 [USD56273.1]
  J4N44_01105 [USD55069.1]
  J4N44_07570 [USD56275.1]
  J4N44_01100 [USD55068.1]
  J4N44_07565 [USD56274.1]
  J4N44_19435 [USD57907.1]
GT5
  J4N44_05170 (GlgA) [USD55813.1]
GT9
  J4N44_00875 [USD55026.1]
  J4N44_01015 (WaaF) [USD55052.1]
GT19
  J4N44_12710 (LpxB) [USD54138.1]
GT25
  J4N44_01005 [USD55050.1]
GT28
  J4N44_02140 (MurG) [USD55268.1]
GT30
  J4N44_01010 (WaaA) [USD55051.1]
GT35
  J4N44_25835 [USD57267.1]
GT51
  J4N44_13710 (MrcB) [USD54330.1]
  J4N44_25820 (MtgA) [USD57264.1]
  J4N44_15110 [USD54562.1]
GT119
  J4N44_03440 (RodA) [USD56385.1]
  J4N44_26710 (RodA) [USD57438.1]
  J4N44_02135 (FtsW) [USD55267.1]
GT121
  J4N44_07550 [USD56271.1]
GTnc
  J4N44_07545 [USD56270.1]
PL6
  J4N44_05885 [USD55951.1]
PL17
  J4N44_05945 [USD55963.1]
  J4N44_05940 [USD55962.1]
PL38
  J4N44_05900 [USD55954.1]
CE9
  J4N44_26430 (NagA) [USD57382.1]
  J4N44_04035 (NagA) [USD55604.1]
CE11
  J4N44_02165 (LpxC) [USD55273.1]
AA10+CBM5
  J4N44_26205 [USD58431.1]
  J4N44_08705 [USD56422.1]
CBM5
  J4N44_24645 [USD57040.1]
CBM5+CBM73+GH18
  J4N44_12905 [USD54174.1]
CBM5+GH18+CBM5
  J4N44_21415 [USD58288.1]
CBM34+GH13
  J4N44_11635 (MalZ) [USD53937.1]
CBM41+CBM48+GH13
  J4N44_25995 (PulA) [USD57297.1]
CBM48+GH13
  J4N44_17640 (GlgX) [USD57582.1]
  J4N44_25825 (GlgB) [USD57265.1]
CBM50
  J4N44_16630 [USD54807.1]
  J4N44_14025 [USD54382.1]
CBM50+CBM50+CBM50
  J4N44_15435 [USD54624.1]
CBM69
  J4N44_17655 [USD58363.1]
CBM73+GH18
  J4N44_22560 [USD56642.1]